Organism: Gossypium hirsutum
Source: MapMan bin assignment (PLAZA 5.0)

Genes assigned to this bin (8):
Gohir.A05G034400, Gohir.A05G139400, Gohir.A06G078000, Gohir.A07G015600, Gohir.D05G035800, Gohir.D05G141600, Gohir.D06G077000, Gohir.D07G015300

MapMan bin: RNA processing > pre-mRNA splicing > U6-associated LSm accessory ribonucleoprotein complex > component LSm1
Identifier: 16.2.3.1
Parent bin: RNA processing > pre-mRNA splicing > U6-associated LSm accessory ribonucleoprotein complex
